A KEGG organism pathway
Organism: Streptomyces yunnanensis (Prokaryotes > Bacteria > Actinomycetota > Streptomyces)
Genes are placed on KEGG's reference pathway by orthology. The organism may not use every step.

Reactions:
- OPC8-CoA => trans-2-Enoyl-OPC8-CoA. OPC8-CoA + FAD <=> trans-2-Enoyl-OPC8-CoA + FADH2 (R07888, EC 1.3.3.6). Catalysed by acyl-CoA oxidase: MOV08_40095.
- 3-Oxo-OPC8-CoA => OPC6-CoA. OPC6-CoA + Acetyl-CoA <=> CoA + 3-Oxo-OPC8-CoA (R07891, EC 2.3.1.16). Catalysed by acetyl-CoA acyltransferase: MOV08_04910, MOV08_11765, MOV08_28695, MOV08_28830.
- OPC6-CoA => trans-2-Enoyl-OPC6-CoA. OPC6-CoA + FAD <=> trans-2-Enoyl-OPC6-CoA + FADH2 (R07892, EC 1.3.3.6). Catalysed by acyl-CoA oxidase: MOV08_40095.
- 3-Oxo-OPC6-CoA => OPC4-CoA. OPC4-CoA + Acetyl-CoA <=> CoA + 3-Oxo-OPC6-CoA (R07895, EC 2.3.1.16). Catalysed by acetyl-CoA acyltransferase: MOV08_04910, MOV08_11765, MOV08_28695, MOV08_28830.
- OPC4-CoA => trans-2-Enoyl-OPC4-CoA. OPC4-CoA + FAD <=> trans-2-Enoyl-OPC4-CoA + FADH2 (R07896, EC 1.3.3.6). Catalysed by acyl-CoA oxidase: MOV08_40095.
- 3-Oxo-OPC4-CoA => (+)-7-Isojasmonic acid CoA. (+)-7-Isojasmonic acid CoA + Acetyl-CoA <=> CoA + 3-Oxo-OPC4-CoA (R07899, EC 2.3.1.16). Catalysed by acetyl-CoA acyltransferase: MOV08_04910, MOV08_11765, MOV08_28695, MOV08_28830.

Compounds on the reference map, across all species:
Phosphatidylcholine; (9S,13S,15Z)-12-Oxophyto-10,15-dienoate; (9Z,15Z)-(13S)-12,13-Epoxyoctadeca-9,11,15-trienoic acid; (9S,13S,15Z)-12-Oxo-10,11-dihydrophyto-15-enoate; 13(S)-HPOT; (9Z,12Z,15Z)-Octadecatrienoic acid; (-)-Jasmonic acid; 3-Hexenol; Methyl jasmonate; Stearidonic acid; Traumatic acid; Traumatin; 3-Hexenal; 12-Oxo-9(Z)-dodecenoic acid; 13(S)-HOT; (+)-7-Isojasmonic acid; (+)-7-Isomethyljasmonate; Etherolenic acid; Colnelenic acid; 9(S)-HPOT; 9-Oxononanoic acid; 3,6-Nonadienal; 9,10-EOT; 10-OPDA; 9(S)-HOT; OPC8-CoA; trans-2-Enoyl-OPC8-CoA; 3-Oxo-OPC8-CoA; OPC6-CoA; trans-2-Enoyl-OPC6-CoA; 3-Oxo-OPC6-CoA; OPC4-CoA; trans-2-Enoyl-OPC4-CoA; 3-Oxo-OPC4-CoA; (+)-7-Isojasmonic acid CoA; 2(R)-HPOT; 2(R)-HOT; Heptadecatrienal; Norlinolenic acid; Volicitin; 17-Hydroxylinolenic acid; (3Z)-Hex-3-en-1-yl acetate; 9-Hydroxy-12-oxo-10(E),15(Z)-octadecadienoic acid; 9-Hydroxy-12-oxo-15(Z)-octadecenoic acid

Name of this pathway: alpha-Linolenic acid metabolism - Streptomyces yunnanensis
KEGG pathway syun00592
Class: Metabolism > Lipid metabolism
